Pathway: mRNA surveillance pathway - Cryptococcus depauperatus
KEGG pathway cdep03015
Organism: Cryptococcus depauperatus (Eukaryotes > Fungi > Basidiomycetes > Tremellomycetes)
Genes are placed on KEGG's reference pathway by orthology. The organism may not use every step.
Class: Genetic Information Processing > Translation

The mRNA surveillance pathway is a quality control mechanism that detects and degrades abnormal mRNAs. These pathways include nonsense-mediated mRNA decay (NMD), nonstop mRNA decay (NSD), and no-go decay (NGD). NMD is a mechanism that eliminates mRNAs containing premature translation-termination codons (PTCs). In vertebrates, PTCs trigger efficient NMD when located upstream of an exon junction complex (EJC). Upf3, together with Upf1 and Upf2, may signal the presence of the PTC to the 5'end of the transcript, resulting in decapping and rapid exonucleolytic digestion of the mRNA. In the NSD pathway, which targets mRNAs lacking termination codons, the ribosome is believed to translate through the 3' untranslated region and stall at the end of the poly(A) tail. NSD involves an eRF3-like protein, Ski7p, which is hypothesized to bind the empty A site of the ribosome and recruit the exosome to degrade the mRNA from the 3' end. NGD targets mRNAs with stalls in translation elongation for endonucleolytic cleavage in a process involving the Dom34 and Hbs1 proteins.

Interactions and regulation (reference wiring, genes placed by orthology):
- Key: -> activation, -| inhibition, => induced expression, =| repressed expression, --- binding, -+- dissociation, ..> indirect effect, -/- lost interaction, ... state change.
- L203_104234 --- L203_102743; L203_105048
- L203_105457 --- L203_103441
- the complex of L203_102242 + L203_100858 + L203_103954 + L203_103178 + L203_104255/L203_105959 --- the complex of L203_100951 + L203_100642 + L203_104113 + L203_100377/L203_100418 + L203_103978
- L203_100127 --- L203_100682
- L203_103106 --- the complex of L203_102832 + L203_100460
- L203_104064 --- L203_102726
- L203_100761 --- the complex of L203_105048 + L203_103035 + L203_101538
- L203_101039 group (L203_101039, L203_104338, L203_102950, L203_100848) --- L203_103582
- L203_103582 --- L203_105048
- L203_101803 --- L203_103323

Genes:
- L203_100761 (91084975): peptide chain release factor subunit 1 [K03265]
- L203_104338 (91088548): serine/threonine-protein phosphatase 2A regulatory subunit A [K03456]
- L203_102950 (91087161): serine/threonine-protein phosphatase 2A regulatory subunit B [K04354]
- L203_101039 (91085253): (RefSeq) serine\/threonine-protein phosphatase PP2A catalytic subunit [K04382; EC 3.1.3.16]
- L203_103106 (91087317): symplekin [K06100]
- L203_100377 (91084593): serine/threonine-protein phosphatase PP1 catalytic subunit [K06269; EC 3.1.3.16]
- L203_100418 (91084634): serine/threonine-protein phosphatase PP1 catalytic subunit [K06269; EC 3.1.3.16]
- L203_103323 (91087534): protein pelota [K06965]
- L203_103582 (91087793): protein SMG6 [K11124; EC 3.1.-.-]
- L203_100848 (91085062): serine/threonine-protein phosphatase 2A regulatory subunit B' [K11584]
- L203_104807 (91089016): ATP-dependent RNA helicase UAP56/SUB2 [K12812; EC 5.6.2.7]
- L203_100784 (91084998): RNA-binding protein 8A [K12876]
- L203_103909 (91088119): protein mago nashi [K12877]
- L203_101521 (91085734): THO complex subunit 4 [K12881]
- L203_105231 (91089440): THO complex subunit 4 [K12881]
- L203_104234 (91088444): nuclear cap-binding protein subunit 1 [K12882]
- L203_102743 (91086954): nuclear cap-binding protein subunit 2 [K12883]
- L203_105991 (91090199): ATP-dependent RNA helicase [K13025; EC 5.6.2.7]
- L203_102726 (91086937): polyadenylate-binding protein [K13126]
- L203_104163 (91088373): serine/arginine repetitive matrix protein 1 [K13171]
- L203_100127 (91084343): nuclear RNA export factor [K14284]
- L203_100682 (91084896): NTF2-related export protein 1/2 [K14285]
- L203_100965 (91085179): partner of Y14 and mago [K14294]
- L203_104636 (91088846): histone deacetylase complex subunit SAP18 [K14324]
- L203_100689 (91084903): RNA-binding protein with serine-rich domain 1 [K14325]
- L203_105048 (91089257): regulator of nonsense transcripts 1 [K14326; EC 5.6.2.5, 5.6.2.3]
- L203_103035 (91087246): regulator of nonsense transcripts 2 [K14327]
- L203_101538 (91085751): regulator of nonsense transcripts 3 [K14328]
- L203_102792 (91087003): poly(A) polymerase [K14376; EC 2.7.7.19]
- L203_102795 (91087006): poly(A) polymerase [K14376; EC 2.7.7.19]
- L203_101829 (91086042): polyadenylate-binding protein 2 [K14396]
- L203_101338 (91085551): cleavage and polyadenylation specificity factor subunit 5 [K14397]
- L203_105457 (91089666): polyribonucleotide 5'-hydroxyl-kinase [K14399; EC 2.7.1.78]
- L203_103441 (91087652): pre-mRNA cleavage complex 2 protein Pcf11 [K14400]
- L203_103178 (91087389): cleavage and polyadenylation specificity factor subunit 1 [K14401]
- L203_103954 (91088164): cleavage and polyadenylation specificity factor subunit 2 [K14402]
- L203_100858 (91085072): cleavage and polyadenylation specificity factor subunit 3 [K14403; EC 3.1.27.-]
- L203_104255 (91088465): cleavage and polyadenylation specificity factor subunit 4 [K14404]
- L203_105959 (91090167): cleavage and polyadenylation specificity factor subunit 4 [K14404]
- L203_102242 (91086454): pre-mRNA 3'-end-processing factor FIP1 [K14405]
- L203_102832 (91087043): cleavage stimulation factor subunit 2 [K14407]
- L203_100460 (91084676): cleavage stimulation factor subunit 3 [K14408]
- L203_104064 (91088274): RNA-binding protein Musashi [K14411]
- L203_101803 (91086016): elongation factor 1 alpha-like protein [K14416]
- L203_100642 (91084857): COMPASS component SWD2 [K14962]
- L203_104113 (91088323): protein MPE1 [K15541]
- L203_100951 (91085165): polyadenylation factor subunit 2 [K15542]
- L203_103978 (91088188): RNA polymerase II subunit A C-terminal domain phosphatase SSU72 [K15544; EC 3.1.3.16]
- L203_106116 (91090324): ATP-dependent RNA helicase DDX19/DBP5 [K18655; EC 5.6.2.7]
- L203_104569 (91088779): nucleoporin GLE1 [K18723]
